Target: Notum
Organism: Rattus norvegicus (translated from human by orthology)
Identifier: D3ZXI3

Regulation collected from pathway and interaction resources:
Ctnnb1 induces transcription of Notum [Pavlidis2021, TFactS; PMID 15473860, 18429952]
Tcf7l2 induces transcription of Notum [Pavlidis2021, TFactS, DoRothEA confidence D; PMID 15473860, 18429952]
A6IXY6 induces transcription of Notum [ENCODE-proximal, TRRUST, DoRothEA confidence D; PMID 18429952]
Binding partners, no direction known: Notum [DIP, HINT; PMID 25731175, 33647468]